Hexose metabolism in Artemisia annua

Class: Carbohydrate metabolism. Proteins placed by automatic annotation (unreviewed entries).

Member: aldose 1-epimerase (EC 5.1.3.3). Genes: CTI12_AA319120 (A0A2U1N128), CTI12_AA248130 (A0A2U1NMU8)
  alpha-D-glucose = beta-D-glucose [RHEA:10264]
Member: hexokinase (EC 2.7.1.1). Genes: CTI12_AA168520 (A0A2U1PC06), CTI12_AA168530 (A0A2U1PC33)
  a D-hexose + ATP = a D-hexose 6-phosphate + ADP + H(+) [RHEA:22740]
  D-fructose + ATP = D-fructose 6-phosphate + ADP + H(+) [RHEA:16125]
Other members. Genes: CTI12_AA556320 (A0A2U1KWR4), CTI12_AA389790 (A0A2U1MD84), CTI12_AA316810 (A0A2U1N2C2), CTI12_AA306310 (A0A2U1N563), CTI12_AA303080 (A0A2U1N657), CTI12_AA295460 (A0A2U1N6V8), CTI12_AA241310 (A0A2U1NQ06), CTI12_AA189770 (A0A2U1P634), CTI12_AA126940 (A0A2U1PM78)
